Organism: Drechslerella stenobrocha 248. Proteins placed by automatic annotation (unreviewed entries).

Sub-pathway: L-homocysteine from S-adenosyl-L-homocysteine
Step 1 of 1: adenosylhomocysteinase (EC 3.13.2.1). Genes: DRE_02186 (W7I8L5)
  S-adenosyl-L-homocysteine + H2O = L-homocysteine + adenosine [RHEA:21708]

Pathway: L-homocysteine biosynthesis (amino-acid biosynthesis) in Drechslerella stenobrocha 248.
